Camsap1
Organism: Mus musculus (translated from human by orthology)
Identifier: A0A0A0MQE5

Regulation collected from pathway and interaction resources:
1. Signalling regulators without a cited paper, each acts on Camsap1: Cdk2 [HPRD, PhosphoSite, iPTMnet, phosphoELM]
2. Ar (Androgen receptor) regulates transcription of Camsap1 [HTRIdb; PMID 20610535]
3. Egr1 (Early growth response protein 1) regulates transcription of Camsap1 [ENCODE-proximal, PAZAR, ReMap, DoRothEA confidence B; PMID 20690147]
4. Binding partners, no direction known: Prkar1b [HuRI, IntAct; PMID 32296183]